Organism: Mus musculus (translated from human by orthology)
Evidence: text mining, prediction, high-throughput screens or automatic expansion of pathway diagrams; not curated as such by hand

Text-mined or predicted regulation:
- Phosphorylation at Thr300 by Egf [BEL-Large-Corpus; PMID 17081983]

Target: Limch1
Identifier: Q3UH68
Protein name: LIM and calponin homology domains-containing protein 1